Hydrogen sulfide biosynthesis in Marinithermofilum abyssi

Class: Sulfur metabolism. Proteins placed by automatic annotation (unreviewed entries).

Sub-pathway: sulfite from sulfate
Step 1 of 3: sulfate adenylyltransferase (EC 2.7.7.4). Genes: yitA (GCM10011571_18790, A0A8J2VHQ4)
  sulfate + ATP + H(+) = adenosine 5'-phosphosulfate + diphosphate [RHEA:18133]
Step 2 of 3: adenylyl-sulfate kinase (EC 2.7.1.25). Genes: cysC (GCM10011571_18800, A0A8J2VHL9)
  adenosine 5'-phosphosulfate + ATP = 3'-phosphoadenylyl sulfate + ADP + H(+) [RHEA:24152]
